Teichoic acid biosynthesis - Nocardioides piscis
KEGG pathway npi00552
Organism: Nocardioides piscis (Prokaryotes > Bacteria > Actinomycetota > Nocardioides)
Projected from a reference pathway through KEGG orthologs, so not all of it need apply to this organism.
Class: Metabolism > Glycan biosynthesis and metabolism

Reactions:
* di-trans,poly-cis-Undecaprenyl diphosphate => di-trans,poly-cis-Undecaprenyl phosphate. di-trans,poly-cis-Undecaprenyl diphosphate + H2O <=> di-trans,poly-cis-Undecaprenyl phosphate + Orthophosphate (R05627, EC 3.6.1.27). Catalysed by undecaprenyl-diphosphatase: G7071_14995.
* UDP-N-acetyl-D-glucosamine + di-trans,poly-cis-Undecaprenyl phosphate => N-Acetyl-alpha-D-glucosaminyl-diphospho-ditrans,octacis-undecaprenol. UDP-N-acetyl-D-glucosamine + di-trans,poly-cis-Undecaprenyl phosphate <=> N-Acetyl-alpha-D-glucosaminyl-diphospho-ditrans,octacis-undecaprenol + UMP (R12859, EC 2.7.8.33). Catalysed by UDP-GlcNAc:undecaprenyl-phosphate/decaprenyl-phosphate GlcNAc-1-phosphate transferase: G7071_11105.

Other genes on the map:
* G7071_09165: LytR family transcriptional regulator [K01005; EC 2.7.8.-]
* G7071_11045: LCP family protein [K01005; EC 2.7.8.-]
